# Carbohydrate metabolism > oxidative pentose phosphate pathway > oxidative phase > glucose-6-phosphate dehydrogenase

Organism: Glycine max
Source: MapMan bin assignment (MapMan store resource 533)

Genes assigned to this bin (10):
LOC100801945, LOC100815891, LOC100811075, G6PDH, LOC100777353, LOC100796541, LOC100793462, LOC100793694, LOC100806107, LOC100780018

Identifier: 3.9.1.1
Parent bin: Carbohydrate metabolism > oxidative pentose phosphate pathway > oxidative phase
